Folate transport and metabolism - Streptomyces secundicynarae
KEGG pathway ssec04981
Organism: Streptomyces secundicynarae (Prokaryotes > Bacteria > Actinomycetota > Streptomyces)
Genes are placed on KEGG's reference pathway by orthology. The organism may not use every step.
Only part of this genome's gene assignments is listed here.
Class: Organismal Systems > Digestive system

## Genes
* mmuM (ABZO29_11770): homocysteine S-methyltransferase [K00547; EC 2.1.1.10]
* metH (ABZO29_25010): 5-methyltetrahydrofolate--homocysteine methyltransferase [K00548; EC 2.1.1.13]
* metH (ABZO29_35805): 5-methyltetrahydrofolate--homocysteine methyltransferase [K00548; EC 2.1.1.13]
